Pathway: Cyanoamino acid metabolism - Neisseria weaveri
KEGG pathway nwe00460
Organism: Neisseria weaveri (Prokaryotes > Bacteria > Betaproteobacteria > Neisseria)
Genes are placed on KEGG's reference pathway by orthology. The organism may not use every step.
Class: Metabolism > Metabolism of other amino acids

Reactions
* L-Asparagine => L-Aspartate. L-Asparagine + H2O <=> L-Aspartate + Ammonia (R00485, EC 3.5.1.1). Catalysed by L-asparaginase: ansA (SAMEA3174300_0753).
* Glycine <=> L-Serine. 5,10-Methylenetetrahydrofolate + Glycine + H2O <=> Tetrahydrofolate + L-Serine (R00945, EC 2.1.2.1). Catalysed by glycine hydroxymethyltransferase: glyA (SAMEA3174300_1075).
